# Acarbose and validamycin biosynthesis - Amycolatopsis coloradensis
KEGG pathway acor00525
Organism: Amycolatopsis coloradensis (Prokaryotes > Bacteria > Actinomycetota > Amycolatopsis)
Genes are placed on KEGG's reference pathway by orthology. The organism may not use every step.
Only part of this genome's gene assignments is listed here.
Class: Metabolism > Biosynthesis of other secondary metabolites

[Reactions]
- 2-Keto-5-epi-valiolone <=> 2-Amino-5-epi-valiolone (R11254). Catalysed by 2-keto-5-epi-valolone aminotransferase: LCL61_40680.
- D-Glucose 1-phosphate => dTDP-glucose. dTTP + D-Glucose 1-phosphate <=> Diphosphate + dTDP-glucose (R02328, EC 2.7.7.24). Catalysed by glucose-1-phosphate thymidylyltransferase: rfbA (LCL61_41815).
- dTDP-glucose => dTDP-4-oxo-6-deoxy-D-glucose. dTDP-glucose <=> dTDP-4-oxo-6-deoxy-D-glucose + H2O (R06513, EC 4.2.1.46). Catalysed by dTDP-glucose 4,6-dehydratase: LCL61_28150, rfbB (LCL61_39770).
